Apoptosis - fly - Diabrotica virgifera virgifera (western corn rootworm)
KEGG pathway dvv04214
Organism: Diabrotica virgifera virgifera (western corn rootworm) (Eukaryotes > Animals > Insects > Coleoptera)
The steps and any description are KEGG's general ones. This genome's genes are matched to them by orthology.
Class: Cellular Processes > Cell growth and death

Apoptosis, or programmed cell death, is a critical factor in homeostasis in all multicellular organisms, playing a crucial role in removing excess unwanted cells without stimulation of an immune response. Caspases are the central components of the apoptotic response. In Drosophila, Dark promotes activation of the initiator caspase Dronc. Drosophila inhibitor of apoptosis protein 1 (DIAP1) inhibits Dronc and the effector caspases Drice and Dcp-1. RHG family proteins such as Rpr, Hid, Grim, Sickle, and Jafrac-2 promote cell death, in part by disrupting DIAP1's ability to inhibit caspase activity. Proapoptotic proteins such as caspases and RHG proteins are regulated through multiple pathways. The Drosophila steroid hormone ecdysone mediates cell death by controling the up-regulation of a number of proapoptotic genes. Cytotoxic stress such as DNA damage can activate P53, which in turn induces the expression of RHG genes. Eiger can initiate cell death through an IAP-sensitive cell death pathway via JNK signaling. Hid, a member of the RHG family, is negatively regulated by the epidermal growth factor (EGF) receptor-dependent survival signaling and positively regulated by the tumor suppressors Hippo, Salvador, and Warts.

Interactions and regulation (reference wiring, genes placed by orthology)
- EcR induces expression of 114329481 [DRONC]/114334619 [DRONC], Eip74EF and br.
- br induces expression of 114329481 [DRONC]/114334619 [DRONC] and 114327987 [CASP7] group (114327987 [CASP7], 114328008 [CASP7], 126892300 [CASP7], 126892317 [CASP7], 126892980 [CASP7]).
- Eip74EF induces expression of 114327987 [CASP7] group.
- 114331660 [PRDX2_4]/114339833 [PRDX2_4] inhibits 126892652 [XIAP].
- 126892652 [XIAP] inhibits 114327987 [CASP7] group and Traf4.
- 126892652 [XIAP] inhibits 114329481 [DRONC]/114334619 [DRONC] by ubiquitination.
- 114329481 [DRONC]/114334619 [DRONC] activates 114327987 [CASP7] group.
- 114327987 [CASP7] group inhibits 114344108 [EGD1], 114342154 [LMNB], eIF5 and Parp1/114332241 [PARP1]/114345014 [PARP1].
- Traf4 activates Ask1.
- Ask1 indirectly activates bsk.
- bsk activates Jra and kay by phosphorylation.
- kay induces expression of 114331297 [DUSP10].
- 114331297 [DUSP10] inhibits bsk.
- Jra induces expression of 114331297 [DUSP10].
- PEK activates crc.
- crc inhibits and represses expression of 126892652 [XIAP].
- 114341488 [HTRA2]/126885264 [HTRA2] inhibits 126892652 [XIAP].
- 126880520 [APAF1] activates 114329481 [DRONC]/114334619 [DRONC].
- Egfr activates Ras85D.
- Ras85D activates 114329356 [BRAF].
- 114329356 [BRAF] activates rl.
- The complex of 114328228 [STK3]/114332539 [STK3] + sav + wts inhibits and represses expression of 126892652 [XIAP].
- egr activates wgn.
- wgn activates Traf6.
- Traf6 activates 114329340 [MAP3K7].
- 114329340 [MAP3K7] activates 126886823 [MAP2K7] by phosphorylation.
- 126886823 [MAP2K7] activates bsk by phosphorylation.

Genes
- EcR (114324627): ecdysone receptor isoform X1 [K14034]
- 114329481: caspase-1 [K20009; EC 3.4.22.-]
- 114334619: caspase-6-like isoform X1 [K20009; EC 3.4.22.-]
- Eip74EF (114324522): ecdysone-induced protein 74EF isoform X1 [K09428]
- br (114349408): broad-complex core protein isoforms 1/2/3/4/5 isoform X1 [K02174]
- 114327987: uncharacterized protein LOC114327987 [K04397; EC 3.4.22.60]
- 114328008: caspase-7 [K04397; EC 3.4.22.60]
- 126892300: caspase-1-like [K04397; EC 3.4.22.60]
- 126892317: caspase-1-like isoform X1 [K04397; EC 3.4.22.60]
- 126892980: caspase-like [K04397; EC 3.4.22.60]
- 126880520: apoptotic protease-activating factor 1-like isoform X1 [K02084]
- Drp1 (114338660): dynamin-1-like protein isoform X1 [K17065; EC 3.6.5.5]
- Marf (126880594): transmembrane GTPase Marf [K06030; EC 3.6.5.-]
- 114325038: cytochrome c-like [K08738]
- 114325576: cytochrome c-like [K08738]
- 114339103: cytochrome c [K08738]
- 114337397: translocator protein [K05770]
- 114337398: translocator protein [K05770]
- 126880333: translocator protein-like [K05770]
- AIF (114331351): apoptosis-inducing factor 1, mitochondrial isoform X2 [K04727; EC 1.-.-.-]
- Miro (126885642): mitochondrial Rho GTPase isoform X1 [K07870; EC 3.6.5.-]
- Bruce (114335746): baculoviral IAP repeat-containing protein 6 [K10586; EC 2.3.2.23]
- 114331660: peroxiredoxin-4-like [K03386; EC 1.11.1.24]
- 114339833: peroxiredoxin-4 [K03386; EC 1.11.1.24]
- PEK (126878682): eukaryotic translation initiation factor 2-alpha kinase [K08860; EC 2.7.11.1]
- crc (114334221): activating transcription factor of chaperone [K04374]
- 114341488: serine protease HTRA2, mitochondrial [K08669; EC 3.4.21.108]
- 126885264: serine protease HTRA2, mitochondrial-like [K08669; EC 3.4.21.108]
- 126892652: baculoviral IAP repeat-containing protein 3-like [K04725; EC 2.3.2.27]
- 114344108: transcription factor BTF3 homolog 4 [K01527]
- eIF5 (114325401): eukaryotic translation initiation factor 5 [K03262]
- 114342154: lamin Dm0 [K07611]
- 114332241: poly [ADP-ribose] polymerase isoform X1 [K24070; EC 2.4.2.30]
- Parp1 (114332242): poly [ADP-ribose] polymerase [K24070; EC 2.4.2.30]
- 114345014: poly [ADP-ribose] polymerase-like [K24070; EC 2.4.2.30]
- Egfr (126891998): epidermal growth factor receptor [K04361; EC 2.7.10.1]
- Ras85D (114329337): GTPase HRas [K07827]
- 114329356: raf homolog serine/threonine-protein kinase Raf [K04365; EC 2.7.11.1]
- rl (114330501): mitogen-activated protein kinase 1 [K04371; EC 2.7.11.24]
- 114328228: serine/threonine-protein kinase 3-like [K04412]
- 114332539: serine/threonine-protein kinase 3-like [K04412]
- sav (126880499): protein salvador homolog 1 isoform X1 [K16686]
- wts (126892475): serine/threonine-protein kinase Warts [K08791; EC 2.7.11.1]
- Traf4 (114328800): TNF receptor-associated factor 4 [K09848]
- Ask1 (114325202): mitogen-activated protein kinase kinase kinase 15 isoform X1 [K04426; EC 2.7.11.25]
- egr (126878529): protein eiger isoform X1 [K16678]
- wgn (114332026): tumor necrosis factor receptor superfamily member wengen [K16679]
- Traf6 (114329212): TNF receptor-associated factor 6 isoform X1 [K03175; EC 2.3.2.27]
- 114329340: mitogen-activated protein kinase kinase kinase 7 isoform X1 [K04427; EC 2.7.11.25]
- 126886823: dual specificity mitogen-activated protein kinase kinase 7-like isoform X1 [K04431; EC 2.7.12.2]
- bsk (114332949): stress-activated protein kinase JNK isoform X1 [K04440; EC 2.7.11.24]
- Jra (114334465): transcription factor Jun [K04448]
- kay (126887246): transcription factor kayak isoform X1 [K09031]
- 114331297: dual specificity protein phosphatase 10-like [K20216; EC 3.1.3.16, 3.1.3.48]
- 114332584: serine-protein kinase ATM-like [K04728; EC 2.7.11.1]
- 126885081: serine-protein kinase ATM-like [K04728; EC 2.7.11.1]
- 114324667: serine/threonine-protein kinase ATR [K06640; EC 2.7.11.1]
- 126892008: baculoviral IAP repeat-containing protein 3-like
